Organism: Ruegeria marina. Proteins placed by automatic annotation (unreviewed entries).

Sub-pathway: (S)-allantoin from urate
Step 3 of 3: 2-oxo-4-hydroxy-4-carboxy-5-ureidoimidazoline decarboxylase (EC 4.1.1.97). Genes: SAMN04488239_10841 (A0A1G6VFQ4)
  5-hydroxy-2-oxo-4-ureido-2,5-dihydro-1H-imidazole-5-carboxylate + H(+) = (S)-allantoin + CO2 [RHEA:26301]

Not placed at a step:
Other members. Genes: SAMN04488239_10639 (A0A1G6T9J7)

Pathway: urate degradation (purine metabolism) in Ruegeria marina.
